L-leucine biosynthesis in Pleomassaria siparia CBS 279.74

Class: Amino-acid biosynthesis. Proteins placed by automatic annotation (unreviewed entries).

Sub-pathway: L-leucine from 3-methyl-2-oxobutanoate
Step 2 of 4: 3-isopropylmalate dehydratase (EC 4.2.1.33). Genes: K504DRAFT_462645 (A0A6G1KMZ9)
  (2R,3S)-3-isopropylmalate = (2S)-2-isopropylmalate [RHEA:32287]
Step 3 of 4: 3-isopropylmalate dehydrogenase (EC 1.1.1.85). Genes: K504DRAFT_397242 (A0A6G1KS59)
  (2R,3S)-3-isopropylmalate + NAD(+) = 4-methyl-2-oxopentanoate + CO2 + NADH [RHEA:32271]
